Organism: Cicer arietinum

Inferred computationally, by protein orthology, from the curated rice pathway; names of forms and residue numbers follow that pathway's proteins.

Steps (the source gives no order):

Step 1. isopentenyl-diphosphate delta-isomerase
Reaction: IPPP => DMAPP
Takes place in: plastid stroma
Catalysed by: Ca_06121, isopentenyl-diphosphate delta-isomerase activity (EC 5.3.3.2)
Where:
  IPPP = isopentenyl diphosphate(3-)
  DMAPP = prenyl diphosphate
Follows, from another pathway: 1-hydroxy-2-methyl-2-(E)-butenyl 4-diphosphate+NAD(P)H+H+->delta3-isopentenyl-PP+NAD(P)++H2O

Step 2. a trans-polyisoprenyln-PP+delta3-isopentenyl-PP->a trans-polyisoprenyln-PP+diphosphate
Reaction: a trans-polyisoprenyln-PP + IPPP => a trans-polyisoprenyln-PP + PPi
Takes place in: plastid stroma
Catalysed by: Ca_18468, transferase activity, transferring alkyl or aryl (other than methyl) groups (EC 2.5, 2.5.1)

Step 3. di-trans,poly-cis-decaprenylcistransferase
Reaction: a cis,trans-polyisoprenyln-PP + IPPP => a cis,trans-polyisoprenyln-PP + PPi
Takes place in: plastid stroma
Catalysed by: Ca_09900, transferase activity, transferring alkyl or aryl (other than methyl) groups (EC 2.5, 2.5.1)

Participating genes (3): Ca_06121, Ca_09900, Ca_18468

Pathway: Polyisoprenoid biosynthesis
Plant Reactome R-CAR-1119367; GO: isoprenoid biosynthetic process (GO:0008299)

Parent pathway: Secondary metabolism